Pathway: Prostate cancer - Prionailurus bengalensis (leopard cat)
KEGG pathway pbg05215
Organism: Prionailurus bengalensis (leopard cat) (Eukaryotes > Animals > Mammals > Carnivora)
Derived from the reference map by orthology, which does not show that the pathway is active here.
Class: Human Diseases > Cancer: specific types

## Interactions and regulation (reference wiring, genes placed by orthology)
* GSTP1 has lost its interaction with 2-Amino-1-methyl-6-phenylimidazo[4,5-b]pyridine.
* CDKN1B has lost its interaction with the complex of CDK2 + CCNE1/CCNE2.
* The complex of CDK2 + CCNE1/CCNE2 phosphorylates RB1.
* PTEN has lost its interaction with Phosphatidylinositol-3,4,5-trisphosphate.
* NKX3-1 has lost its interaction with AKT1/AKT3/AKT2.
* AKT1/AKT3/AKT2 activates MDM2, CHUK/IKBKB/IKBKG and MTOR by phosphorylation.
* AKT1/AKT3/AKT2 inhibits CASP9, BAD, FOXO1, CDKN1A, CDKN1B and GSK3B by phosphorylation.
* CHUK/IKBKB/IKBKG phosphorylates NFKBIA.
* MDM2 inhibits TP53.
* GSK3B inhibits ATF4 group (ATF4, CREB1, CREB5, CREB3, CREB3L4, CREB3L1, CREB3L3, CREB3L2) and CTNNB1 by phosphorylation.
* ATF4 group inhibits CREBBP/EP300.
* CREBBP/EP300 has lost its interaction with TP53.
* CTNNB1 inhibits CREBBP/EP300.
* CTNNB1 activates TCF7 group (TCF7, TCF7L1, TCF7L2, LEF1).
* TCF7 group induces expression of CCND1.
* E2F1/E2F2/E2F3 dissociates from RB1.
* EGF group (EGF, PDGFA, PDGFB, INS, PDGFC, PDGFD, IGF1, TGFA) activates EGFR group (EGFR, FGFR1, PDGFRA, ERBB2, INSRR, IGF1R, PDGFRB, FGFR2).
* EGFR group activates PIK3CD group (PIK3CD, PIK3CA, PIK3CB, PIK3R3, PIK3R2, PIK3R1) and GRB2.
* PIK3CD group activates PDPK1 and AKT1/AKT3/AKT2 via Phosphatidylinositol-3,4,5-trisphosphate.
* PDPK1 activates AKT1/AKT3/AKT2 by phosphorylation.
* GRB2 activates SOS2/SOS1.
* SOS2/SOS1 activates HRAS/KRAS/NRAS.
* HRAS/KRAS/NRAS activates BRAF/RAF1/ARAF.
* BRAF/RAF1/ARAF activates MAP2K1/MAP2K2 by phosphorylation.
* MAP2K1/MAP2K2 activates MAPK1/MAPK3 by phosphorylation.
* MAPK1/MAPK3 acts indirectly on AR.
* NFKB1/RELA dissociates from NFKBIA.
* NFKB1/RELA induces expression of BCL2.
* Dihydrotestosterone activates the complex of AR + HSP90AA1/HSP90AB1/HSP90B1.
* The complex of AR + HSP90AA1/HSP90AB1/HSP90B1 activates AR.
* Testosterone activates the complex of AR + HSP90AA1/HSP90AB1/HSP90B1.
* Progesterone/Flutamide/Estradiol-17beta activates the complex of AR + HSP90AA1/HSP90AB1/HSP90B1.

## Genes
* PIK3CD (122482064): phosphatidylinositol 4,5-bisphosphate 3-kinase catalytic subunit delta isoform isoform X1 [K00922; EC 2.7.1.153]
* PIK3CA (122491710): phosphatidylinositol 4,5-bisphosphate 3-kinase catalytic subunit alpha isoform [K00922; EC 2.7.1.153]
* PIK3CB (122491934): LOW QUALITY PROTEIN: phosphatidylinositol 4,5-bisphosphate 3-kinase catalytic subunit beta isoform [K00922; EC 2.7.1.153]
* PTEN (122493436): phosphatidylinositol 3,4,5-trisphosphate 3-phosphatase and dual-specificity protein phosphatase PTEN isoform X1 [K01110; EC 3.1.3.16, 3.1.3.48, 3.1.3.67]
* PLAT (122473009): tissue-type plasminogen activator [K01343; EC 3.4.21.68]
* PLAU (122493469): urokinase-type plasminogen activator isoform X1 [K01348; EC 3.4.21.73]
* 122482892: stromelysin-1-like [K01394; EC 3.4.24.17]
* MMP9 (122467326): matrix metalloproteinase-9 [K01403; EC 3.4.24.35]
* CTNNB1 (122492117): catenin beta-1 [K02105]
* BAD (122483950): bcl2-associated agonist of cell death [K02158]
* BCL2 (122470833): apoptosis regulator Bcl-2 [K02161]
* CDK2 (122473734): cyclin-dependent kinase 2 isoform X1 [K02206; EC 2.7.11.22]
* NFKB1 (122478010): nuclear factor NF-kappa-B p105 subunit isoform X1 [K02580]
* TCF7 (122487396): LOW QUALITY PROTEIN: transcription factor 7 [K02620]
* PIK3R3 (122480440): phosphatidylinositol 3-kinase regulatory subunit gamma [K02649]
* PIK3R2 (122487093): phosphatidylinositol 3-kinase regulatory subunit beta [K02649]
* PIK3R1 (122489641): phosphatidylinositol 3-kinase regulatory subunit alpha isoform X1 [K02649]
* HRAS (122484176): GTPase HRas isoform X1 [K02833]
* GSK3B (122491479): glycogen synthase kinase-3 beta isoform X1 [K03083; EC 2.7.11.26]
* SOS2 (122469065): son of sevenless homolog 2 isoform X1 [K03099]
* SOS1 (122497238): son of sevenless homolog 1 isoform X1 [K03099]
* HSP90AA1 (122469558): heat shock protein HSP 90-alpha [K04079]
* HSP90AB1 (122489573): heat shock protein HSP 90-beta [K04079]
* EGF (122477450): LOW QUALITY PROTEIN: pro-epidermal growth factor [K04357]
* PDGFA (122471191): platelet-derived growth factor subunit A isoform X1 [K04359]
* EGFR (122487677): LOW QUALITY PROTEIN: epidermal growth factor receptor [K04361; EC 2.7.10.1]
* FGFR1 (122473425): fibroblast growth factor receptor 1 isoform X1 [K04362; EC 2.7.10.1]
* PDGFRA (122478872): platelet-derived growth factor receptor alpha [K04363; EC 2.7.10.1]
* GRB2 (122485897): growth factor receptor-bound protein 2 [K04364]
* BRAF (122488405): serine/threonine-protein kinase B-raf isoform X1 [K04365; EC 2.7.11.1]
* RAF1 (122487521): LOW QUALITY PROTEIN: RAF proto-oncogene serine/threonine-protein kinase [K04366; EC 2.7.11.1]
* MAP2K1 (122468485): dual specificity mitogen-activated protein kinase kinase 1 isoform X1 [K04368; EC 2.7.12.2]
* MAP2K2 (122486708): dual specificity mitogen-activated protein kinase kinase 2 isoform X1 [K04369; EC 2.7.12.2]
* MAPK1 (122470517): mitogen-activated protein kinase 1 [K04371; EC 2.7.11.24]
* MAPK3 (122471493): mitogen-activated protein kinase 3 isoform X1 [K04371; EC 2.7.11.24]
* ATF4 (122472782): cyclic AMP-dependent transcription factor ATF-4 [K04374]
* IL1R2 (122496691): interleukin-1 receptor type 2 isoform X1 [K04387]
* CASP9 (122479964): caspase-9 isoform X1 [K04399; EC 3.4.22.62]
* TP53 (122484900): cellular tumor antigen p53 isoform X1 [K04451]
* AKT1 (122469592): RAC-alpha serine/threonine-protein kinase isoform X1 [K04456; EC 2.7.11.1]
* AKT3 (122476061): RAC-gamma serine/threonine-protein kinase isoform X1 [K04456; EC 2.7.11.1]
* AKT2 (122494042): RAC-beta serine/threonine-protein kinase isoform X1 [K04456; EC 2.7.11.1]
* CHUK (122493134): inhibitor of nuclear factor kappa-B kinase subunit alpha isoform X1 [K04467; EC 2.7.11.10]
* TCF7L1 (122497097): transcription factor 7-like 1 isoform X1 [K04490]
* TCF7L2 (122493255): transcription factor 7-like 2 isoform X1 [K04491]
* LEF1 (122477660): lymphoid enhancer-binding factor 1 isoform X1 [K04492]
* CREBBP (122471738): CREB-binding protein isoform X1 [K04498; EC 2.3.1.48]
* EP300 (122472804): histone acetyltransferase p300 isoform X1 [K04498; EC 2.3.1.48]
* CCND1 (122484101): G1/S-specific cyclin-D1 [K04503]
* INS (122484127): insulin [K04526]
* GRM1 (122490065): metabotropic glutamate receptor 1 isoform X1 [K04603]
* GRM5 (122483229): metabotropic glutamate receptor 5 [K04604]
* NFKBIA (122469008): NF-kappa-B inhibitor alpha [K04734]
* RELA (122484468): transcription factor p65 [K04735]
* ERBB2 (122485481): receptor tyrosine-protein kinase erbB-2 isoform X1 [K05083; EC 2.7.10.1]
* INSRR (122475681): insulin receptor-related protein isoform X1 [K05086; EC 2.7.10.1]
* IGF1R (122468290): insulin-like growth factor 1 receptor [K05087; EC 2.7.10.1]
* PDGFRB (122493456): platelet-derived growth factor receptor beta isoform X1 [K05089; EC 2.7.10.1]
* FGFR2 (122493321): fibroblast growth factor receptor 2 isoform X1 [K05093; EC 2.7.10.1]
* PDGFC (122475093): platelet-derived growth factor C isoform X1 [K05450]
* PDGFD (122482899): platelet-derived growth factor D isoform X1 [K05450]
* IGF1 (122472604): insulin-like growth factor I isoform X1 [K05459]
* CREB1 (122481695): cyclic AMP-responsive element-binding protein 1 isoform X1 [K05870]
* PDPK1 (122471796): 3-phosphoinositide-dependent protein kinase 1 isoform X1 [K06276; EC 2.7.11.1]
* RB1 (122482016): retinoblastoma-associated protein [K06618]
* E2F3 (122489188): transcription factor E2F3 [K06620]
* CDKN1B (122473385): cyclin-dependent kinase inhibitor 1B [K06624]
* CDKN1A (122489448): cyclin-dependent kinase inhibitor 1 [K06625]
* CCNE1 (122494162): G1/S-specific cyclin-E1 [K06626]
* CCNE2 (122495617): G1/S-specific cyclin-E2 [K06626]
* MDM2 (122474007): E3 ubiquitin-protein ligase Mdm2 isoform X1 [K06643; EC 2.3.2.27]
* FOXO1 (122481792): forkhead box protein O1 [K07201]
* MTOR (122479919): serine/threonine-protein kinase mTOR isoform X1 [K07203; EC 2.7.11.1]
* IKBKB (122472994): inhibitor of nuclear factor kappa-B kinase subunit beta isoform X1 [K07209; EC 2.7.11.10]
* IKBKG (122477442): NF-kappa-B essential modulator isoform X1 [K07210]
* KRAS (122473961): GTPase KRas [K07827]
* NRAS (122480981): GTPase NRas [K07828]
* AR (122477822): androgen receptor [K08557]
* TGFA (122496971): protransforming growth factor alpha isoform X1 [K08774]
* ARAF (122477714): serine/threonine-protein kinase A-Raf [K08845; EC 2.7.11.1]
* CREB5 (122488047): cyclic AMP-responsive element-binding protein 5 isoform X1 [K09047]
* CREB3 (122474966): cyclic AMP-responsive element-binding protein 3 [K09048]
* CREB3L4 (122476151): cyclic AMP-responsive element-binding protein 3-like protein 4 isoform X1 [K09048]
* CREB3L1 (122483751): cyclic AMP-responsive element-binding protein 3-like protein 1 [K09048]
* CREB3L3 (122486712): cyclic AMP-responsive element-binding protein 3-like protein 3 isoform X1 [K09048]
* CREB3L2 (122488369): cyclic AMP-responsive element-binding protein 3-like protein 2 isoform X1 [K09048]
* ZEB1 (122472194): zinc finger E-box-binding homeobox 1 isoform X1 [K09299]
* NKX3-1 (122472180): homeobox protein Nkx-3.1 [K09348]
* E2F2 (122480087): transcription factor E2F2 [K09389]
* ERG (122491167): transcriptional regulator ERG isoform X1 [K09435]
* HSP90B1 (122472616): endoplasmin [K09487]
* TMPRSS2 (122491150): transmembrane protease serine 2 [K09633; EC 3.4.21.122]
* SRD5A2 (122497281): 3-oxo-5-alpha-steroid 4-dehydrogenase 2 [K12344; EC 1.3.1.22]
* 122483381: folate receptor gamma-like [K13649]
* FOLR2 (122483382): folate receptor beta [K13649]
* 122483383: folate receptor alpha-like [K13649]
* FOLH1B (122483225): putative N-acetylated-alpha-linked acidic dipeptidase isoform X1 [K14592; EC 3.4.17.21]
* SLC19A1 (122491077): solute carrier family 19 (folate transporter), member 1 [K14609]
* SLC46A1 (122485172): MFS transporter, PCFT/HCP family, solute carrier family 46 (folate transporter), member 1 [K14613]
* ETV5 (122491640): ETS translocation variant 5 [K15593]
* SPINT1 (122468030): kunitz-type protease inhibitor 1 [K15619]
* PDGFB (122472773): platelet-derived growth factor subunit B isoform X1 [K17386]
* E2F1 (122496358): transcription factor E2F1 [K17454]
* GSTP1 (122484066): LOW QUALITY PROTEIN: glutathione S-transferase P [K23790; EC 2.5.1.18]
